Organism: Lonicera japonica
Source: MapMan bin assignment (PLAZA 5.0)

Genes assigned to this bin (2):
- Lj1C1124G2
- Lj6A815G36

MapMan bin: Protein homeostasis > ubiquitin-proteasome system > 26S proteasome > 20S core particle > beta-type components > component beta type-2
Identifier: 19.2.5.1.2.2
Parent bin: Protein homeostasis > ubiquitin-proteasome system > 26S proteasome > 20S core particle > beta-type components
